# Photosynthesis > photophosphorylation > chlororespiration > NADH dehydrogenase-like (NDH) complex > subcomplex B > component PnsB4/NDF6

Organism: Punica granatum
Source: MapMan bin assignment (PLAZA 5.0)

Genes assigned to this bin (1):
- PGR044G1431

Identifier: 1.1.8.1.3.4
Parent bin: Photosynthesis > photophosphorylation > chlororespiration > NADH dehydrogenase-like (NDH) complex > subcomplex B
